Gut microbiome atlas model msp_0453: Reactions with no subsystem (part 1 of 3)
Organism: unclassified Clostridiales 5 (metagenomic species pangenome msp_0453)
449 reactions.

- Phosphate + PPi → H2O + Triphosphate in the cytosol. Triphosphate phosphohydrolase (EC 3.6.1.25, 3.6.1.1), no gene assigned.
- AMP + H+ + Triphosphate ⇌ ADP + PPi in the cytosol. adenylate kinase (Inorganic triphosphate) (EC 2.7.4.3), no gene assigned.
- H2O + Adenosine 3-5-bisphosphate → Phosphate + AMP + H+ in the cytosol. Adenosine 3',5'-bisphosphate 3'(2')-phosphohydrolase (EC 3.1.3.7), no gene assigned.
- NH3 + S-Inosyl-L-homocysteine → H2O + S-Adenosyl-homocysteine + H+ in the cytosol. S-Adenosyl-L-homocysteine aminohydrolase (EC 3.5.4.28), no gene assigned.
- S-Adenosyl-L-methionine + Cobalt-precorrin 2 ⇌ S-Adenosyl-homocysteine + H+ + Cobalt-precorrin 3 in the cytosol. S-adenosyl-L-methionine:cobalt-factor-II C20-methyltransferase (EC 2.1.1.151), no gene assigned.
- 2 S-Adenosyl-L-methionine + UroporphyrinogenIII ⇌ 2 S-Adenosyl-homocysteine + 4 H+ + Sirohydrochlorin in the cytosol. uroporphyrinogen methyltransferase (EC 2.1.1.107), no gene assigned.
- 2 S-Adenosyl-L-methionine + dTDP-3-amino-3,4,6-trideoxy-D-glucose ⇌ 2 S-Adenosyl-homocysteine + dTDP-alpha-D-desosamine in the cytosol. S-adenosyl-L-methionine:dTDP-3-amino-3,4,6-trideoxy-D-glucoseN-methyltransferase (dTDP-D-desosamine-forming) (EC 2.1.1.-), no gene assigned.
- Fe2+ + Sirohydrochlorin ⇌ 2 H+ + Siroheme in the cytosol. sirohydrochlorin ferrochelatase, no gene assigned.
- 54.613 H2O + 59.98 ATP + 0.001787 NAD + 4.5e-05 NADH + 0.000335 NADPH + 0.000112 NADP + 0.000168 CoA + 0.01128 NH3 + 0.000223 FAD + 0.000223 Pyridoxal phosphate + 0.000223 S-Adenosyl-L-methionine + 0.000279 Acetyl-CoA + 0.2557 L-Glutamate + 0.000223 Heme + 0.003008 Mn2+ + 0.5953 Glycine + 0.003008 Zn2+ + 0.4991 L-Alanine + 0.2091 GTP + 0.3334 L-Lysine + 0.2342 L-Aspartate + 0.000223 GSH + 0.00376 Sulfate + 0.2874 L-Arginine + 0.1298 CTP + 0.2557 L-Glutamine + 0.2097 L-Serine + 0.000223 TPP + 0.003008 Cu2+ + 0.1493 L-Methionine + 0.1401 UTP + 0.004512 Ca2+ + 0.05523 L-Tryptophan + 0.18 L-Phenylalanine + 0.134 L-Tyrosine + 3.1e-05 Malonyl-CoA + 9.8e-05 Succinyl-CoA + 0.08899 L-Cysteine + 0.000223 Tetrahydrofolate + 0.004512 Cl- + 0.4378 L-Leucine + 0.02481 dATP + 0.03327 Putrescine + 0.0921 L-Histidine + 0.000223 5-10-Methylenetetrahydrofolate + 0.2148 L-Proline + 0.2342 L-Asparagine + 0.003008 Co2+ + 0.4119 L-Valine + 0.2465 L-Threonine + 0.000223 10-Formyltetrahydrofolate + 0.000223 Chorismate + 0.000223 Riboflavin + 0.02561 dGTP + 0.007519 Mg + 0.006744 Spermidine + 0.2823 L-Isoleucine + 0.000223 5-Methyltetrahydrofolate + 0.02561 dCTP + 0.02481 TTP + 0.000223 Siroheme + 5.5e-05 Bactoprenyl diphosphate + 0.006767 Fe2+ + 0.006767 fe3 + 0.001345 two linked disacharide tripeptide murein units (uncrosslinked, middle of chain) + 0.000605 two disacharide linked murein units, tripeptide crosslinked tetrapeptide (A2pm->D-ala) (middle of chain) + 0.005381 two linked disacharide tetrapeptide murein units (uncrosslinked, middle of chain) + 0.005448 two disacharide linked murein units, tetrapeptide corsslinked tetrapeptide (A2pm->D-ala) (middle of chain) + 0.000673 three disacharide linked murein units (tetrapeptide crosslinked tetrapeptide (A2pm->D-ala) & tetrapeptide corsslinked tetrapeptide (A2pm->D-ala)) (middle of chain) → 59.81 ADP + 58.8062 Phosphate + 0.7498 PPi + 59.81 H+ + Biomass in the cytosol. Biomass_Bacteria, no gene assigned.
- H2O + H+ + 2,3-Diaminopropionate → 2 NH3 + Pyruvate in the cytosol. 2,3-Diaminopropionate ammonia-lyase (EC 4.3.1.15), no gene assigned.
- H2O + Cystathionine ⇌ NH3 + Pyruvate + Homocysteine in the cytosol. Cystathionine L-homocysteine-lyase (deaminating) (EC 4.4.1.8), no gene assigned.
- TPP + ALCTT ⇌ Pyruvate + 2-Hydroxyethyl-ThPP in the cytosol. 2-Acetolactate pyruvate-lyase (carboxylating) (EC 2.2.1.6), no gene assigned.
- CoA + Pyruvate + Oxidizedferredoxin → CO2 + Acetyl-CoA + H+ + Reducedferredoxin in the cytosol. rxn05938 (EC 1.2.7.1), no gene assigned.
- Acetyl-CoA + Citrate ⇌ Acetate + (3S)-Citryl-CoA in the cytosol. Acetyl-CoA:citrate CoA-transferase (EC 2.8.3.10), no gene assigned.
- Acetyl-CoA + Maltose → CoA + Acetyl-maltose in the cytosol. Acetyl-CoA:maltose O-acetyltransferase (EC 2.3.1.79), no gene assigned.
- Acetyl-CoA + Chloramphenicol → CoA + Chloramphenicol 3-acetate in the cytosol. Acetyl-CoA:chloramphenicol O3-acetyltransferase (EC 2.3.1.28), no gene assigned.
- Acetyl-CoA + Carboxybiotin-carboxyl-carrier protein → Malonyl-CoA + Holo-[carboxylase] in the cytosol. Acetyl-CoA:carbon-dioxide ligase (ADP-forming) (EC 6.4.1.2), no gene assigned.
- Acetyl-CoA + Heparan sulfate alpha-D-glucosaminide ⇌ CoA + Heparan sulfate N-acetyl-alpha-D-glucosaminide in the cytosol. Acetyl-CoA:heparan-alpha-D-glucosaminide N-acetyltransferase (EC 2.3.1.78), no gene assigned.
- Acetyl-CoA + D-Glucose → CoA + 6-Acetyl-D-glucose in the cytosol. D-glucose O-acetyltransferase (EC 2.3.1.79), no gene assigned.
- Acetyl-CoA + Spermidine → CoA + H+ + N8-Acetylspermidine in the cytosol. Spermidine acetyltransferase (N8) (EC 2.3.1.57), no gene assigned.
- 2 Acetyl-CoA + Spermine → 2 CoA + 2 H+ + N1,N12-Diacetylspermine in the cytosol. Spermidine acetyltransferase (spermine) (EC 2.3.1.57), no gene assigned.
- Acetyl-CoA + Phosphinothricin ⇌ CoA + N-Acetylphinothricin in the cytosol. acetyl-CoA:phosphinothricin N-acetyltransferase (EC 2.3.1.183), no gene assigned.
- 2 L-Glutamate + Oxidizedferredoxin ⇌ 2-Oxoglutarate + L-Glutamine + 2 H+ + Reducedferredoxin in the cytosol. L-Glutamate:ferredoxin oxidoreductase (transaminating) (EC 1.4.7.1), no gene assigned.
- 2-Oxoglutarate + 4-Hydroxy-L-glutamate ⇌ L-Glutamate + 4-Hydroxy-2-oxoglutarate in the cytosol. 4-Hydroxy-L-glutamate:2-oxoglutarate aminotransferase (EC 2.6.1.23, 2.6.1.1), no gene assigned.
- ATP + L-Glutamate + 10-Formyltetrahydrofolate → ADP + Phosphate + H+ + 10-Formyl-THF-L-glutamate in the cytosol. 10-Formyltetrahydrofolate:L-glutamate ligase (ADP-forming) (EC 6.3.2.12, 6.3.2.17), no gene assigned.
- ATP + L-Glutamate + 10-Formyl-THF-L-glutamate → ADP + Phosphate + H+ + 10-Formyl-THF-polyglutamate in the cytosol. 10-Formyltetrahydrofolyl L-glutamate:L-glutamate gamma-ligase (EC 6.3.2.17), no gene assigned.
- CO2 + H+ + Succinyl-CoA + Reducedferredoxin ⇌ CoA + 2-Oxoglutarate + Oxidizedferredoxin in the cytosol. 2-oxoglutarate synthase (rev) (EC 1.2.7.3), no gene assigned.
- NADH + 2-Oxoglutarate + H+ → NAD + 2-Hydroxyglutarate in the cytosol. rxn11732 (EC 1.1.1.95), no gene assigned.
- 2 Oxidizedferredoxin + H2 → 2 H+ + 2 Reducedferredoxin in the cytosol. Reduced ferredoxin:H+ oxidoreductase (EC 1.12.7.2), no gene assigned.
- NADP + H+ + Reducedferredoxin ⇌ NADPH + Oxidizedferredoxin in the cytosol. Ferredoxin:NADP+ oxidoreductase (EC 1.18.1.2), no gene assigned.
- CoA + 2-Oxobutyrate + Oxidizedferredoxin ⇌ CO2 + H+ + Propionyl-CoA + Reducedferredoxin in the cytosol. 2-oxobutanoate:ferredoxin 2-oxidoreductase (CoA-propionylating) (EC 1.2.7.1, 1.2.7.2), no gene assigned.
- CO2 + H+ + S-2-(Indol-3-yl)acetyl-CoA + Reducedferredoxin → CoA + Indolepyruvate + Oxidizedferredoxin in the cytosol. 3-(indol-3-yl)pyruvate:ferredoxin oxidoreductase (EC 1.2.7.8), no gene assigned.
- CoA + Pyruvate + FMN + H+ → CO2 + Acetyl-CoA + FMNH2 in the cytosol. PDH2 (EC 1.2.7.1), no gene assigned.
- 5-10-Methylenetetrahydrofolate + dUMP + FMNH2 ⇌ FMN + Tetrahydrofolate + dTMP in the cytosol. TMDSf (EC 2.1.1.45), no gene assigned.
- NAD + Tetrahydrofolate → NADH + 3 H+ + Folate in the cytosol. 5,6,7,8-Tetrahydrofolate:NAD+ oxidoreductase (EC 1.5.1.3), no gene assigned.
- NADP + Tetrahydrofolate → NADPH + 3 H+ + Folate in the cytosol. 5,6,7,8-Tetrahydrofolate:NADP+ oxidoreductase (EC 1.5.1.3), no gene assigned.
- Tetrahydrofolate + S-aminomethyldihydrolipoamide ⇌ NH3 + 5-10-Methylenetetrahydrofolate + Dihydrolipoamide in the cytosol. glycine-cleavage system (lipoamide) irreversible, mitochondrial (EC 2.1.2.10), no gene assigned.
- 5-10-Methylenetetrahydrofolate + FADH2 ⇌ FAD + 5-Methyltetrahydrofolate in the cytosol. 5-Methyltetrahyfrofolate:(acceptor) oxidoreductase (EC 1.5.1.20, 1.7.99.5), no gene assigned.
- 5-10-Methylenetetrahydrofolate + FADH2 + tRNA UpsiC → FAD + Tetrahydrofolate + tRNA TpsiC in the cytosol. 5,10-Methylenetetrahydrofolate:tRNA-UpsiC (EC 2.1.1.74), no gene assigned.
- NAD + Dihydrolipoamide ⇌ NADH + H+ + Lipoamide in the cytosol. Dihydrolipoamide:NAD+ oxidoreductase (EC 1.8.1.4), no gene assigned.
- H+ + 3-Methyl-2-oxobutanoate + Lipoamide → CO2 + S-(2-Methylpropionyl)-dihydrolipoamide in the cytosol. 3-methyl-2-oxobutanoate:[dihydrolipoyllysine-residue (EC 1.2.4.4), no gene assigned.
- H+ + 4MOP + Lipoamide → CO2 + S-(3-Methylbutanoyl)-dihydrolipoamide in the cytosol. 4-methyl-2-oxopentanoate:[dihydrolipoyllysine-residue (EC 1.2.4.4), no gene assigned.
- H+ + Lipoamide + 3MOP → CO2 + S-(2-Methylbutanoyl)-dihydrolipoamide in the cytosol. (S)-3-Methyl-2-oxopentanoate:[dihydrolipoyllysine-residue (EC 1.2.4.4), no gene assigned.
- H+ + 4MOP + Lipoamide → CO2 + S-(3-Methylbutanoyl)-dihydrolipoamide-E in the cytosol. 4-methyl-2-oxopentanoate:[dihydrolipoyllysine-residue (EC 1.2.4.4), no gene assigned.
- H+ + Lipoamide + 3MOP → CO2 + S-(2-Methylbutanoyl)-dihydrolipoamide-E in the cytosol. (S)-3-Methyl-2-oxopentanoate:[dihydrolipoyllysine-residue (EC 1.2.4.4), no gene assigned.
- Glycine + H+ + Lipoamide ⇌ CO2 + S-aminomethyldihydrolipoamide in the cytosol. glycine-cleavage complex (lipoamide), mitochondrial (EC 1.4.4.2), no gene assigned.
- H2O + Pyruvate + Glyceraldehyde3-phosphate → Phosphate + CO2 + 1-Deoxy-D-xylulose in the cytosol. Hypothetical enzyme, no gene assigned.
- L-Tyrosine + L-Cysteine + 1-Deoxy-D-xylulose → H2O + CO2 + NH3 + Pyruvate + 2 H+ + 4-Methyl-5--2-hydroxyethyl-thiazole + 4-Hydroxy-benzylalcohol in the cytosol. thiazole synthesis from xylulose, no gene assigned.
- Pyruvate + dCTP ⇌ Phosphoenolpyruvate + dCDP in the cytosol. rxn90004 (EC 2.7.1.40), no gene assigned.
- Phosphoenolpyruvate + CDP → Pyruvate + CTP in the cytosol. CTP:pyruvate O2-phosphotransferase (EC 2.7.1.40), no gene assigned.
- Pyruvate + TTP ⇌ Phosphoenolpyruvate + dTDP in the cytosol. rxn90005 (EC 2.7.1.40), no gene assigned.
- UDP + Phosphoenolpyruvate → Pyruvate + UTP in the cytosol. UTP:pyruvate O2-phosphotransferase (EC 2.7.1.40), no gene assigned.
- UTP + D-fructose-6-phosphate → UDP + D-fructose-1,6-bisphosphate in the cytosol. UTP:D-fructose-6-phosphate 1-phosphotransferase (EC 2.7.1.11), no gene assigned.
- UTP + Sedoheptulose7-phosphate → UDP + Sedoheptulose 1,7-bisphosphate in the cytosol. UTP:Sedoheptulose 7-phosphate 1-phosphotransferase (EC 2.7.1.11), no gene assigned.
- UTP + N-Acetyl-D-glucosamine1-phosphate ⇌ PPi + UDP-N-acetyl-D-galactosamine in the cytosol. UDP-N-acetylglucosamine diphosphorylase (EC 2.7.7.23), no gene assigned.
- UDP-N-acetyl-D-galactosamine + D-Glucuronyl-N-acetyl-1,3-beta-D-galactosaminylproteoglycan ⇌ UDP + N-Acetyl-beta-D-galactosaminyl-1,4-beta-D-glucuronyl-N-acetyl-1,3- beta-D-galactosaminylproteoglycan in the cytosol. UDP-N-acetyl-D-galactosamine:D-glucuronyl-N-acetyl-1,3-beta-D- (EC 2.4.1.175), no gene assigned.
- H2O + UDP-N-acetyl-D-galactosamine → UMP + N-Acetyl-D-galactosamine 1-phosphate in the cytosol. UDP-N-acetyl-D-galactosamine pyrophosphohydrolase (periplasm) (EC 3.6.1.45), no gene assigned.
- Undecaprenylphosphate + UDP-N-acetylmuramoyl-L-alanyl-D-glutamyl-L-lysyl-D-alanyl-D-alanine ⇌ UMP + N-acetylmuramoyl-L-alanyl-D-glutamyl-L-lysyl-D-alanyl-D-alanine-diphosphoundecaprenol in the cytosol. UDPMurAc(oyl-L-Ala-D-gamma-Glu-L-Lys-D-Ala-D-Ala):undecaprenyl- (EC 2.7.8.13), no gene assigned.
- UDP-N-acetylglucosamine + N-acetylmuramoyl-L-alanyl-D-glutamyl-L-lysyl-D-alanyl-D-alanine-diphosphoundecaprenol ⇌ UDP + Undecaprenyl-diphospho-N-acetylmuramoyl-(N-acetylglucosamine)-L-alanyl-D-glutamyl-L-lysyl-D-alanyl-D-alanine in the cytosol. UDP-N-acetylglucosamine-N-acetylmuramyl-(pentapeptide)pyrophosphoryl-undecaprenol N-acetylglucosamine transferase (EC 2.4.1.227), no gene assigned.
- ATP + NH3 + Undecaprenyl-diphospho-N-acetylmuramoyl-(N-acetylglucosamine)-L-alanyl-D-glutamyl-L-lysyl-D-alanyl-D-alanine → ADP + Phosphate + H+ + Undecaprenyl-diphospho-N-acetylmuramoyl-(N-acetylglucosamine)-L-alanyl-D-glutaminyl-L-lysyl-D-alanyl-D-alanine in the cytosol. Undecaprenyl-diphospho-N-acetylmuramoyl-(N-acetylglucosamine)- (EC 6.3.1.2), no gene assigned.
- Phosphoenolpyruvate + IDP → Pyruvate + ITP in the cytosol. ITP:pyruvate O2-phosphotransferase (EC 2.7.1.40), no gene assigned.
- ITP + D-fructose-6-phosphate → IDP + D-fructose-1,6-bisphosphate in the cytosol. ITP:D-fructose-6-phosphate 1-phosphotransferase (EC 2.7.1.11), no gene assigned.
- AMP + ITP ⇌ ADP + IDP in the cytosol. adentylate kinase (ITP) (EC 2.7.4.3), no gene assigned.
- ITP + Sedoheptulose7-phosphate → IDP + Sedoheptulose 1,7-bisphosphate in the cytosol. ITP:Sedoheptulose 7-phosphate 1-phosphotransferase (EC 2.7.1.11), no gene assigned.
- CTP + D-fructose-6-phosphate → CDP + D-fructose-1,6-bisphosphate in the cytosol. CTP:D-fructose-6-phosphate 1-phosphotransferase (EC 2.7.1.11), no gene assigned.
- CTP + Sedoheptulose7-phosphate → CDP + Sedoheptulose 1,7-bisphosphate in the cytosol. CTP:Sedoheptulose 7-phosphate 1-phosphotransferase (EC 2.7.1.11), no gene assigned.
- CTP + 1,2-didodecanoyl-sn-glycerol 3-phosphate ⇌ PPi + CDP-1,2-didodecanoylglycerol in the cytosol. CDP-diacylglycerol synthetase (n-C12:0) (EC 2.7.7.41), no gene assigned.
- Glycerol-3-phosphate + CDP-1,2-didodecanoylglycerol ⇌ CMP + Phosphatidylglycerophosphate didodecanoyl in the cytosol. Phosphatidylglycerol synthase (n-C12:0) (EC 2.7.8.5), no gene assigned.
- L-Serine + CDP-1,2-didodecanoylglycerol → CMP + H+ + phosphatidylserine didodecanoyl in the cytosol. Phosphatidylserine syntase (n-C12:0) (EC 2.7.8.8), no gene assigned.
- CTP + 1,2-ditetradecanoyl-sn-glycerol 3-phosphate ⇌ PPi + CDP-1,2-ditetradecanoylglycerol in the cytosol. CDP-diacylglycerol synthetase (n-C14:0) (EC 2.7.7.41), no gene assigned.
- Glycerol-3-phosphate + CDP-1,2-ditetradecanoylglycerol ⇌ CMP + Phosphatidylglycerophosphate ditetradecanoyl in the cytosol. Phosphatidylglycerol synthase (n-C14:0) (EC 2.7.8.5), no gene assigned.
- L-Serine + CDP-1,2-ditetradecanoylglycerol → CMP + H+ + phosphatidylserine ditetradecanoyl in the cytosol. Phosphatidylserine syntase (n-C14:0) (EC 2.7.8.8), no gene assigned.
- CTP + 1,2-ditetradec-7-enoyl-sn-glycerol 3-phosphate ⇌ PPi + CDP-1,2-ditetradec-7-enoylglycerol in the cytosol. CDP-diacylglycerol synthetase (n-C14:1) (EC 2.7.7.41), no gene assigned.
- Glycerol-3-phosphate + CDP-1,2-ditetradec-7-enoylglycerol ⇌ CMP + Phosphatidylglycerophosphate ditetradec-7-enoyl in the cytosol. Phosphatidylglycerol synthase (n-C14:1) (EC 2.7.8.5), no gene assigned.
- L-Serine + CDP-1,2-ditetradec-7-enoylglycerol → CMP + H+ + phosphatidylserine ditetradec-7-enoyl in the cytosol. Phosphatidylserine syntase (n-C14:1) (EC 2.7.8.8), no gene assigned.
- CTP + 1,2-dihexadecanoyl-sn-glycerol 3-phosphate ⇌ PPi + CDP-1,2-dihexadecanoylglycerol in the cytosol. CDP-diacylglycerol synthetase (n-C16:0) (EC 2.7.7.41), no gene assigned.
- Glycerol-3-phosphate + CDP-1,2-dihexadecanoylglycerol → CMP + Phosphatidylglycerophosphate dihexadecanoyl in the cytosol. Phosphatidylglycerol synthase (n-C16:0) (EC 2.7.8.5), no gene assigned.
- L-Serine + CDP-1,2-dihexadecanoylglycerol → CMP + H+ + phosphatidylserine dihexadecanoyl in the cytosol. Phosphatidylserine syntase (n-C16:0) (EC 2.7.8.8), no gene assigned.
- CTP + 1,2-dihexadec-9-enoyl-sn-glycerol 3-phosphate ⇌ PPi + CDP-1,2-dihexadec-9-enoylglycerol in the cytosol. CDP-diacylglycerol synthetase (n-C16:1) (EC 2.7.7.41), no gene assigned.
- Glycerol-3-phosphate + CDP-1,2-dihexadec-9-enoylglycerol ⇌ CMP + Phosphatidylglycerophosphate dihexadec-9-enoyl in the cytosol. Phosphatidylglycerol synthase (n-C16:1) (EC 2.7.8.5), no gene assigned.
- L-Serine + CDP-1,2-dihexadec-9-enoylglycerol → CMP + H+ + phosphatidylserine dihexadec-9-enoyl in the cytosol. Phosphatidylserine syntase (n-C16:1) (EC 2.7.8.8), no gene assigned.
- CTP + 1,2-dioctadecanoyl-sn-glycerol 3-phosphate ⇌ PPi + CDP-1,2-dioctadecanoylglycerol in the cytosol. CDP-diacylglycerol synthetase (n-C18:0) (EC 2.7.7.41), no gene assigned.
- Glycerol-3-phosphate + CDP-1,2-dioctadecanoylglycerol ⇌ CMP + Phosphatidylglycerophosphate dioctadecanoyl in the cytosol. Phosphatidylglycerol synthase (n-C18:0) (EC 2.7.8.5), no gene assigned.
- L-Serine + CDP-1,2-dioctadecanoylglycerol → CMP + H+ + phosphatidylserine dioctadecanoyl in the cytosol. Phosphatidylserine syntase (n-C18:0) (EC 2.7.8.8), no gene assigned.
- CTP + 1,2-dioctadec-11-enoyl-sn-glycerol 3-phosphate ⇌ PPi + CDP-1,2-dioctadec-11-enoylglycerol in the cytosol. CDP-diacylglycerol synthetase (n-C18:1) (EC 2.7.7.41), no gene assigned.
- Glycerol-3-phosphate + CDP-1,2-dioctadec-11-enoylglycerol ⇌ CMP + Phosphatidylglycerophosphate dioctadec-11-enoyl in the cytosol. Phosphatidylglycerol synthase (n-C18:1) (EC 2.7.8.5), no gene assigned.
- L-Serine + CDP-1,2-dioctadec-11-enoylglycerol → CMP + H+ + phosphatidylserine dioctadec-11-enoyl in the cytosol. Phosphatidylserine syntase (n-C18:1) (EC 2.7.8.8), no gene assigned.
- CTP + flavodoxin (reduced) ⇌ H2O + dCTP + flavodoxin (oxidized) in the cytosol. ribonucleoside-triphosphate reductase (CTP) (flavodoxin), no gene assigned.
- NADPH + H+ + flavodoxin (oxidized) ⇌ NADP + flavodoxin (reduced) in the cytosol. flavodoxin reductase (NADPH) (EC 1.18.1.2), no gene assigned.
- ATP + flavodoxin (reduced) ⇌ H2O + dATP + flavodoxin (oxidized) in the cytosol. ribonucleoside-triphosphate reductase (ATP) (flavodoxin), no gene assigned.
- H+ + dATP + 3-Phosphoglycerate ⇌ dADP + 1,3-Bisphospho-D-glycerate in the cytosol. rxn90003 (EC 2.7.2.3), no gene assigned.
- H+ + 3-Phosphoglycerate + dGTP ⇌ 1,3-Bisphospho-D-glycerate + dGDP in the cytosol. rxn90002 (EC 2.7.2.3), no gene assigned.
- CTP + Mevalonic acid → CDP + 5-phosphomevalonate in the cytosol. mevalonate kinase (ctp) (EC 2.7.1.36), no gene assigned.
- CTP + L-Cysteine + 4-phosphopantothenate → Phosphate + H+ + CDP + (R)-4'-Phosphopantothenoyl-L-cysteine in the cytosol. phosphopantothenate-cysteine ligase (EC 6.3.2.5), no gene assigned.
- CTP + 1,2-diisoheptadecanoyl-sn-glycerol 3-phosphate ⇌ PPi + CDP-1,2-diisoheptadecanoylglycerol in the cytosol. isoheptadecanoyl-phosphatidate cytidylyltransferase (EC 2.7.7.41), no gene assigned.
- L-Serine + CDP-1,2-diisoheptadecanoylglycerol → CMP + H+ + Diisoheptadecanoylphosphatidylserine in the cytosol. isoheptadecanoyl-CDPdiacylglycerol-serine O-phosphatidyltransferase (EC 2.7.8.8), no gene assigned.
- Glycerol-3-phosphate + CDP-1,2-diisoheptadecanoylglycerol → CMP + Diisoheptadecanoylphosphatidylglycerophosphate in the cytosol. isoheptadecanoyl-CDPdiacylglycerol:sn-glycerol-3-phosphate 3-phosphatidyltransferase (EC 2.7.8.5), no gene assigned.
- CTP + 1,2-dianteisoheptadecanoyl-sn-glycerol 3-phosphate ⇌ PPi + CDP-1,2-dianteisoheptadecanoylglycerol in the cytosol. anteisoheptadecanoyl-phosphatidate cytidylyltransferase (EC 2.7.7.41), no gene assigned.
- L-Serine + CDP-1,2-dianteisoheptadecanoylglycerol → CMP + H+ + Dianteisoheptadecanoylphosphatidylserine in the cytosol. anteisoheptadecanoyl-CDPdiacylglycerol-serine O-phosphatidyltransferase (EC 2.7.8.8), no gene assigned.
- Glycerol-3-phosphate + CDP-1,2-dianteisoheptadecanoylglycerol → CMP + Dianteisoheptadecanoylphosphatidylglycerophosphate in the cytosol. anteisoheptadecanoyl-CDPdiacylglycerol:sn-glycerol-3-phosphate 3-phosphatidyltransferase (EC 2.7.8.5), no gene assigned.
- CTP + 1,2-diisotetradecanoyl-sn-glycerol 3-phosphate ⇌ PPi + CDP-1,2-diisotetradecanoylglycerol in the cytosol. isotetradecanoyl-phosphatidate cytidylyltransferase (EC 2.7.7.41), no gene assigned.
- L-Serine + CDP-1,2-diisotetradecanoylglycerol → CMP + H+ + Diisotetradecanoylphosphatidylserine in the cytosol. isotetradecanoyl-CDPdiacylglycerol-serine O-phosphatidyltransferase (EC 2.7.8.8), no gene assigned.
- Glycerol-3-phosphate + CDP-1,2-diisotetradecanoylglycerol → CMP + Diisotetradecanoylphosphatidylglycerophosphate in the cytosol. isotetradecanoyl-CDPdiacylglycerol:sn-glycerol-3-phosphate 3-phosphatidyltransferase (EC 2.7.8.5), no gene assigned.
- CTP + 1,2-diisopentadecanoyl-sn-glycerol 3-phosphate ⇌ PPi + CDP-1,2-diisopentadecanoylglycerol in the cytosol. isopentadecanoyl-phosphatidate cytidylyltransferase (EC 2.7.7.41), no gene assigned.
- L-Serine + CDP-1,2-diisopentadecanoylglycerol → CMP + H+ + Diisopentadecanoylphosphatidylserine in the cytosol. isopentadecanoyl-CDPdiacylglycerol-serine O-phosphatidyltransferase (EC 2.7.8.8), no gene assigned.
- Glycerol-3-phosphate + CDP-1,2-diisopentadecanoylglycerol → CMP + Diisopentadecanoylphosphatidylglycerophosphate in the cytosol. isopentadecanoyl-CDPdiacylglycerol:sn-glycerol-3-phosphate 3-phosphatidyltransferase (EC 2.7.8.5), no gene assigned.
- CTP + 1,2-dianteisopentadecanoyl-sn-glycerol 3-phosphate ⇌ PPi + CDP-1,2-dianteisopentadecanoylglycerol in the cytosol. anteisopentadecanoyl-phosphatidate cytidylyltransferase (EC 2.7.7.41), no gene assigned.
- L-Serine + CDP-1,2-dianteisopentadecanoylglycerol → CMP + H+ + Dianteisopentadecanoylphosphatidylserine in the cytosol. anteisopentadecanoyl-CDPdiacylglycerol-serine O-phosphatidyltransferase (EC 2.7.8.8), no gene assigned.
- Glycerol-3-phosphate + CDP-1,2-dianteisopentadecanoylglycerol → CMP + Dianteisopentadecanoylphosphatidylglycerophosphate in the cytosol. anteisopentadecanoyl-CDPdiacylglycerol:sn-glycerol-3-phosphate 3-phosphatidyltransferase (EC 2.7.8.5), no gene assigned.
- CTP + 1,2-diisohexadecanoyl-sn-glycerol 3-phosphate ⇌ PPi + CDP-1,2-diisohexadecanoylglycerol in the cytosol. isohexadecanoyl-phosphatidate cytidylyltransferase (EC 2.7.7.41), no gene assigned.
- L-Serine + CDP-1,2-diisohexadecanoylglycerol → CMP + H+ + Diisohexadecanoylphosphatidylserine in the cytosol. isohexadecanoyl-CDPdiacylglycerol-serine O-phosphatidyltransferase (EC 2.7.8.8), no gene assigned.
- Glycerol-3-phosphate + CDP-1,2-diisohexadecanoylglycerol → CMP + Diisohexadecanoylphosphatidylglycerophosphate in the cytosol. isohexadecanoyl-CDPdiacylglycerol:sn-glycerol-3-phosphate 3-phosphatidyltransferase (EC 2.7.8.5), no gene assigned.
- NAD + 4-Hydroxy-benzylalcohol ⇌ NADH + H+ + p-Hydroxybenzaldehyde in the cytosol. 4-hydroxy-benzyl-alcohol dehydrogenase, no gene assigned.
- 2-Oxobutyrate + 2-Hydroxyethyl-ThPP → TPP + 2-Aceto-2-hydroxybutanoate in the cytosol. (S)-2-Aceto-2-hydroxybutanoate pyruvate-lyase (carboxylating) (EC 2.2.1.6), no gene assigned.
- TPP + D-Xylulose5-phosphate ⇌ Glyceraldehyde3-phosphate + 2-(1,2-Dihydroxyethyl)-TPP in the cytosol. D-xylulose-5-phosphate:thiamin diphosphate (EC 2.2.1.1, 2.2.1.3), no gene assigned.
- TPP + Sedoheptulose7-phosphate ⇌ ribose-5-phosphate + 2-(1,2-Dihydroxyethyl)-TPP in the cytosol. D-Sedoheptulose-7-phosphate:thiamin diphosphate (EC 2.2.1.1), no gene assigned.
- H2O + Acetamide → NH3 + Acetate in the cytosol. Acetamide amidohydrolase (EC 3.5.1.4), no gene assigned.
- CoA + 2-Amino-acetoacetate → Acetyl-CoA + Glycine in the cytosol. Acetyl-CoA:glycine C-acetyltransferase (EC 2.3.1.29), no gene assigned.
- H2O + Glycodeoxycholate ⇌ Glycine + Deoxycholate in the cytosol. Glycodeoxycholate amidohydrolase (EC 3.5.1.24), no gene assigned.
- Phosphate + Glycine + 2 H+ + trdrd → H2O + NH3 + Acetylphosphate + trdox in the cytosol. acetyl-phosphate ammonia:thioredoxin disulfide (EC 1.21.4.2), no gene assigned.
- H2O + Methanamine + Acetylphosphate + trdox ⇌ Phosphate + 2 H+ + Sarcosine + trdrd in the cytosol. acetyl-phosphate methylamine:thioredoxin disulfide (EC 1.21.4.3), no gene assigned.
- H2S2O3 + O-Acetyl-L-serine + trdrd → Acetate + Sulfite + L-Cysteine + trdox in the cytosol. cysteine synthase (Thiosulfate) (EC 4.2.99.8, 2.5.1.47, 2.5.1.49), no gene assigned.
- H2O + trdox + Peptide-L-methionine ⇌ trdrd + Peptide-L-methionine (S)-S-oxide in the cytosol. peptide-L-methionine:thioredoxin-disulfide S-oxidoreductase (EC 1.8.4.11), no gene assigned.
- Ribonucleoside triphosphate + trdrd → H2O + 2'-Deoxyribonucleoside triphosphate + trdox in the cytosol. 2'-Deoxyribonucleoside triphosphate:oxydized-thioredoxin (EC 1.17.4.2), no gene assigned.
- H2O + L-Methionine + trdox ⇌ trdrd + L-Methionine (S)-S-oxide in the cytosol. L-methionine:thioredoxin-disulfide S-oxidoreductase (EC 1.8.4.11, 1.8.4.13), no gene assigned.
- H2O + trdox + Peptide-L-methionine ⇌ trdrd + Peptide-L-methionine (R)-S-oxide in the cytosol. peptide-methionine:thioredoxin-disulfide S-oxidoreductase (EC 1.8.4.12), no gene assigned.
- H2O + L-Methionine + trdox ⇌ trdrd + L-Methionine (R)-S-oxide in the cytosol. L-methionine:thioredoxin-disulfide S-oxidoreductase [L-methionine (EC 1.8.4.14), no gene assigned.
- Phosphate + 2 H+ + BET + trdrd → H2O + Acetylphosphate + (CH3)3N + trdox in the cytosol. acetyl-phosphate trimethylamine:thioredoxin disulfide (EC 1.21.4.4), no gene assigned.
- H2O + Taurodeoxycholate ⇌ Taurine + Deoxycholate in the cytosol. Taurodeoxycholate amidohydrolase (EC 3.5.1.24), no gene assigned.
- ATP + D-Fructose → ADP + D-fructose-6-phosphate in the cytosol. ATP:D-fructose 6-phosphotransferase (EC 2.7.1.1, 2.7.1.4), no gene assigned.
- PPi + D-fructose-6-phosphate → Phosphate + H+ + D-fructose-1,6-bisphosphate in the cytosol. Pyrophosphate:D-fructose-6-phosphate 1-phosphotransferase (EC 2.7.1.90), no gene assigned.
- D-glucose-6-phosphate ⇌ D-fructose-6-phosphate in the cytosol. D-Glucose-6-phosphate ketol-isomerase (EC 5.3.1.9), no gene assigned.
- D-mannose-6-phosphate ⇌ D-fructose-6-phosphate in the cytosol. D-Mannose-6-phosphate ketol-isomerase (EC 5.3.1.8), no gene assigned.
- NADP + trans-1,2-Dihydrobenzene-1,2-diol → NADPH + H+ + Catechol in the cytosol. trans-1,2-dihydrobenzene-1,2-diol:NADP+ oxidoreductase (EC 1.3.1.20), no gene assigned.
- H2O + Glycerophosphodiester → Alcohol + Glycerol-3-phosphate in the cytosol. Glycerophosphodiester glycerophosphohydrolase (EC 3.1.4.46), no gene assigned.
- H2O + Alcohol + R-S-S-R → 2 RSH + ROOH in the cytosol. thiol-containing-reductant:hydroperoxide oxidoreductase (EC 1.11.1.15), no gene assigned.
- 2 RSH + ROOH ⇌ H2O + ROH + R-S-S-R in the cytosol. thiol-containing-reductant:hydroperoxide oxidoreductase (EC 1.11.1.15), no gene assigned.
- Glycerol-3-phosphate + 0.1 Palmitoyl-CoA + 0.03 strcoa + 0.03 Myristoyl-CoA + 0.07 fa11coa + 0.17 fa12coa + 0.01 fa1coa + 0.2 fa3coa + 0.34 fa4coa + 0.05 fa6coa ⇌ CoA + 0.01 1ag3p_BS in the cytosol. G3POA_BS (EC 2.3.1.15), no gene assigned.
- Glycerol-3-phosphate + 0.1 Palmitoyl-CoA + 0.03 strcoa + 0.03 Myristoyl-CoA + 0.07 Iso-C17:0 CoA + 0.17 Anteiso-C17:0 CoA + 0.01 Iso-C14:0 CoA + 0.2 Iso-C15:0 CoA + 0.34 Anteiso-C15:0 CoA + 0.05 Iso-C16:0 CoA ⇌ CoA + 0.01 1ag3p_BS in the cytosol. glycerol-3-phosphate O-acyltransferase (EC 2.3.1.15), no gene assigned.
- Glycerol-3-phosphate + Dodecanoyl-ACP → ACP + 1-dodecanoyl-sn-glycerol 3-phosphate in the cytosol. glycerol-3-phosphate acyltransferase (C12:0) (EC 2.3.1.15), no gene assigned.
- CoA + Myristoyl-ACP ⇌ Myristoyl-CoA + ACP in the cytosol. tetradecanoyl-ACP:[acyl-carrier-protein] transferase (EC 2.3.1.1), no gene assigned.
- Glycerol-3-phosphate + Myristoyl-CoA → CoA + 1-tetradecanoyl-sn-glycerol 3-phosphate in the cytosol. myristoyl-glycerol-3-phosphate O-acyltransferase (EC 2.3.1.15), no gene assigned.
- Myristoyl-ACP + 1-tetradecanoyl-sn-glycerol 3-phosphate → ACP + 1,2-ditetradecanoyl-sn-glycerol 3-phosphate in the cytosol. 1-tetradecanoyl-sn-glycerol 3-phosphate O-acyltransferase (n-C14:0) (EC 2.3.1.51), no gene assigned.
- Tetradecenoyl-ACP + 1-tetradec-7-enoyl-sn-glycerol 3-phosphate ⇌ ACP + 1,2-ditetradec-7-enoyl-sn-glycerol 3-phosphate in the cytosol. 1-tetradec-7-enoyl-sn-glycerol 3-phosphate O-acyltransferase (n-C14:1) (EC 2.3.1.51), no gene assigned.
- Octadecenoyl-ACP + 1-octadec-11-enoyl-sn-glycerol 3-phosphate ⇌ ACP + 1,2-dioctadec-11-enoyl-sn-glycerol 3-phosphate in the cytosol. 1-octadec-7-enoyl-sn-glycerol 3-phosphate O-acyltransferase (n-C18:1) (EC 2.3.1.51), no gene assigned.